EMBL GEMs Succinispira mobilis DSM 6222: Membrane Lipid Metabolism
Organism: Succinispira mobilis DSM 6222
32 reactions and 7 genes.
The model file names no subsystems; reactions are grouped by the subsystem or pathway that their identifiers have in BiGG, VMH, KEGG or MetaCyc, so a group may be only a fragment of its pathway.

1. Acetyl-CoA C-acyltransferase (tetradecanoyl-CoA) (r), EC 2.3.1.9
   Acetyl-CoA + Tetradecanoyl-CoA (n-C14:0CoA) <-> 3-Oxohexadecanoyl-CoA + CoA  (cytosol)

2. Acetyl-CoA carboxylase, EC 6.4.1.2
   Acetyl-CoA + ATP + Bicarbonate -> ADP + H+ + Malonyl-CoA + Phosphate  (cytosol)

3. Malonyl-CoA-ACP transacylase, EC 2.3.1.86
   Acyl carrier protein + Malonyl-CoA <-> CoA + Malonyl-[acyl-carrier protein]  (cytosol)
   Genes: WP_019879482.1 or (WP_019879482.1 and WP_028953888.1)

4. Beta-ketoacyl-ACP synthase, EC 2.3.1.86
   Acetyl-ACP + H+ + Malonyl-[acyl-carrier protein] -> Acyl carrier protein + Acetoacetyl-ACP + CO2  (cytosol)
   Genes: WP_019879480.1 or WP_019879487.1 or (WP_019879480.1 and WP_019879487.1)

5. Acetyl-CoA ACP transacylase, EC 2.3.1.86
   Acyl carrier protein + Acetyl-CoA <-> Acetyl-ACP + CoA  (cytosol)
   Genes: WP_019879480.1 or WP_019879487.1

6. Beta-ketoacyl-ACP synthase (2), EC 2.3.1.180
   Acetyl-CoA + H+ + Malonyl-[acyl-carrier protein] -> Acetoacetyl-ACP + CO2 + CoA  (cytosol)
   Genes: WP_019879480.1 or WP_019879487.1 or (WP_019879480.1 and WP_019879487.1)

7. 3-hydroxy-myristoyl-ACP synthesis
   Dodecanoyl-ACP (n-C12:0ACP) + 2 H+ + Malonyl-[acyl-carrier protein] + NADPH -> (R)-3-Hydroxytetradecanoyl-[acyl-carrier protein] + Acyl carrier protein + CO2 + NADP+  (cytosol)
   Genes: WP_019878962.1 and WP_019879480.1 and WP_019879487.1

8. Malonyl-ACP decarboxylase, EC 4.1.1.87
   H+ + Malonyl-[acyl-carrier protein] -> Acetyl-ACP + CO2  (cytosol)
   Genes: WP_019879480.1 or WP_019879487.1

9. Acyl-CoA dehydrogenase (butanoyl-CoA), EC 1.3.99.3
   Butanoyl-CoA + FAD <-> Crotonoyl-CoA + FADH2  (cytosol)

10. 3-hydroxyacyl-CoA dehydratase (3-hydroxybutanoyl-CoA), EC 4.2.1.55
   (S)-3-Hydroxybutanoyl-CoA <-> Crotonoyl-CoA + H2O  (cytosol)
   Genes: WP_019879351.1

11. Acyl-CoA dehydrogenase (hexanoyl-CoA), EC 1.3.99.3
   FAD + Hexanoyl-CoA (n-C6:0CoA) <-> FADH2 + Trans-Hex-2-enoyl-CoA  (cytosol)

12. 3-hydroxyacyl-CoA dehydratase (3-hydroxyhexanoyl-CoA), EC 4.2.1.74
   (S)-3-Hydroxyhexanoyl-CoA <-> H2O + Trans-Hex-2-enoyl-CoA  (cytosol)
   Genes: WP_019879351.1

13. Acyl-CoA dehydrogenase (octanoyl-CoA), EC 1.3.99.3
   FAD + Octanoyl-CoA (n-C8:0CoA) <-> FADH2 + Trans-Oct-2-enoyl-CoA  (cytosol)

14. 3-hydroxyacyl-CoA dehydratase (3-hydroxyoctanoyl-CoA), EC 4.2.1.74
   (S)-3-Hydroxyoctanoyl-CoA <-> H2O + Trans-Oct-2-enoyl-CoA  (cytosol)
   Genes: WP_019879351.1

15. Acyl-CoA dehydrogenase (tetradecanoyl-CoA), EC 1.3.99.3
   FAD + Tetradecanoyl-CoA (n-C14:0CoA) <-> FADH2 + Trans-Tetradec-2-enoyl-CoA  (cytosol)

16. 3-cis-2-trans-enoyl-CoA isomerase, EC 5.3.3.8
   Tetradecenoyl-CoA (n-C14:1CoA) <-> Trans-Tetradec-2-enoyl-CoA  (cytosol)
   Genes: WP_019879351.1 or WP_019879544.1

17. 3-hydroxyacyl-CoA dehydratase (3-hydroxytetradecanoyl-CoA), EC 4.2.1.74
   (S)-3-Hydroxytetradecanoyl-CoA <-> H2O + Trans-Tetradec-2-enoyl-CoA  (cytosol)
   Genes: WP_019879351.1

18. 3-cis-2-trans-enoyl-CoA isomerase, EC 5.3.3.8
   Hexadecenoyl-CoA (n-C16:1CoA) <-> Trans-Hexadec-2-enoyl-CoA  (cytosol)
   Genes: WP_019879351.1 or WP_019879544.1

19. 3-hydroxyacyl-CoA dehydratase (3-hydroxyhexadecanoyl-CoA), EC 4.2.1.74
   (S)-3-Hydroxyhexadecanoyl-CoA <-> H2O + Trans-Hexadec-2-enoyl-CoA  (cytosol)
   Genes: WP_019879351.1

20. 3-cis-2-trans-enoyl-CoA isomerase, EC 5.3.3.8
   Octadecenoyl-CoA (n-C18:1CoA) <-> Trans-Octadec-2-enoyl-CoA  (cytosol)
   Genes: WP_019879351.1 or WP_019879544.1

21. 3-hydroxyacyl-CoA dehydratase (3-hydroxyoctadecanoyl-CoA), EC 4.2.1.134
   (S)-3-Hydroxyoctadecanoyl-CoA <-> H2O + Trans-Octadec-2-enoyl-CoA  (cytosol)
   Genes: WP_019879351.1

22. 3-hydroxyacyl-CoA dehydratase (3-hydroxydecanoyl-CoA), EC 4.2.1.74
   (S)-3-Hydroxydecanoyl-CoA <-> Trans-Dec-2-enoyl-CoA + H2O  (cytosol)
   Genes: WP_019879351.1

23. 3-hydroxyacyl-CoA dehydrogenase (3-oxodecanoyl-CoA), EC 1.1.1.35
   (S)-3-Hydroxydecanoyl-CoA + NAD+ -> 3-Oxodecanoyl-CoA + H+ + NADH  (cytosol)
   Genes: WP_019879544.1

24. 3-hydroxyacyl-CoA dehydrogenase (3-oxododecanoyl-CoA), EC 1.1.1.35
   (S)-3-Hydroxydodecanoyl-CoA + NAD+ -> 3-Oxododecanoyl-CoA + H+ + NADH  (cytosol)
   Genes: WP_019879544.1

25. 3-hydroxyacyl-CoA dehydrogenase (3-oxotetradecanoyl-CoA), EC 1.1.1.35
   (S)-3-Hydroxytetradecanoyl-CoA + NAD+ -> 3-Oxotetradecanoyl-CoA + H+ + NADH  (cytosol)
   Genes: WP_019879544.1

26. 3-hydroxyacyl-CoA dehydrogenase (3-oxohexadecanoyl-CoA), EC 1.1.1.35
   (S)-3-Hydroxyhexadecanoyl-CoA + NAD+ -> 3-Oxohexadecanoyl-CoA + H+ + NADH  (cytosol)
   Genes: WP_019879544.1

27. 3-hydroxyacyl-CoA dehydrogenase (acetoacetyl-CoA), EC 1.1.1.35
   Acetoacetyl-CoA + H+ + NADH <-> (S)-3-Hydroxybutanoyl-CoA + NAD+  (cytosol)

28. 3-hydroxyacyl-CoA dehydrogenase (acetoacetyl-CoA), EC 1.1.1.35
   (S)-3-Hydroxybutanoyl-CoA + NAD+ -> Acetoacetyl-CoA + H+ + NADH  (cytosol)
   Genes: WP_019879544.1

29. 3-hydroxyacyl-CoA dehydrogenase (3-oxooctanoyl-CoA), EC 1.1.1.35
   3-Oxooctanoyl-CoA + H+ + NADH <-> (S)-3-Hydroxyoctanoyl-CoA + NAD+  (cytosol)

30. 3-hydroxyacyl-CoA dehydrogenase (3-oxooctanoyl-CoA), EC 1.1.1.35
   (S)-3-Hydroxyoctanoyl-CoA + NAD+ -> 3-Oxooctanoyl-CoA + H+ + NADH  (cytosol)
   Genes: WP_019879544.1

31. 3-hydroxyacyl-CoA dehydrogenase (3-oxooctadecanoyl-CoA), peroxisomal, EC 1.1.1.35
   3-Oxooctadecanoyl-CoA + H+ + NADH <-> (S)-3-Hydroxyoctadecanoyl-CoA + NAD+  (cytosol)

32. 3-hydroxyacyl-CoA dehydrogenase (3-oxooctadecanoyl-CoA), EC 1.1.1.35
   (S)-3-Hydroxyoctadecanoyl-CoA + NAD+ -> 3-Oxooctadecanoyl-CoA + H+ + NADH  (cytosol)
   Genes: WP_019879544.1